Vancomycin resistance - Leptospira noguchii
KEGG pathway lno01502
Organism: Leptospira noguchii (Prokaryotes > Bacteria > Spirochaetota > Leptospira)
The steps and any description are KEGG's general ones. This genome's genes are matched to them by orthology.
Class: Human Diseases > Drug resistance: antimicrobial

Vancomycin (VCM) is a glycopeptide antibiotic agent that inhibits the synthesis of peptidolgycan in the production of bacterial cell walls. It is active in most Gram-positive bacteria and acts by binding to the D-Ala-D-Ala C-terminus of pentapeptide, thus blocking the addition of subunits to the peptidoglycan backbone. The resistance to VCM was first described among enterococci in the late 1980s in Europe. Subsequently, vancomycin-resistant enteococci (VRE) have been observed in many countries. The genes encoding resistance are carried on plasmids that can tranfer themselves from cell to cell and on tranponsons that can jump from plamids to the chromosome. Up to now, at least six resistance operon types are characterized, namely VanA, VanB, VanC, VanD, VanE and VanG. The VanA and VanB operons are detected on plasmids or in the chromosome, whereas the rest are found in the chromosome. In addition, Streptomyces, which is non-pathogenic, non-glycopeptide-producing actinomycete, also shows high-level resistance to VCM. In Streptomyces, novel genes (vanK and vanJ) are characterized with no counterparts found in the resistance clusters of pathogenic bacteria. The expression of vancomycin resistance pathway is induced by the VanS-VanR two component system, and D-Ala-D-Lac or D-Ala-D-Ser dipsipeptides are formed in place of D-Ala-D-Ala dipeptide. Thus, VCM cannot bind to pentadepsipeptide[D-Lac] or pentadepsipeptide[D-Ser]. The D-Ala-D-Lac variation shows high levels of resistance to VCM, especially in VanA type, wheras the D-Ala-D-Ser variation shows low levels of resistance. The modified pepidoglycan can interact with cross-linking enzymes (PBPs), thus cell wall is successfully formed.

Genes:
* MAL08_06540: D-alanine--D-alanine ligase [K01921; EC 6.3.2.4]
* MAL08_08695: D-alanine--D-alanine ligase [K01921; EC 6.3.2.4]
* alr (MAL08_19225): alanine racemase [K01775; EC 5.1.1.1]
* murF (MAL08_07055): UDP-N-acetylmuramoyl-tripeptide--D-alanyl-D-alanine ligase [K01929; EC 6.3.2.10]
* mraY (MAL08_09040): phospho-N-acetylmuramoyl-pentapeptide-transferase [K01000; EC 2.7.8.13]
* MAL08_09030: UDP-N-acetylglucosamine--N-acetylmuramyl-(pentapeptide) pyrophosphoryl-undecaprenol N-acetylglucosamine transferase [K02563; EC 2.4.1.227]
